Isopentenyl diphosphate biosynthesis via DXP pathway in Alkalibacterium subtropicum

Class: Isoprenoid biosynthesis. Proteins placed by automatic annotation (unreviewed entries).

Sub-pathway: isopentenyl diphosphate from 1-deoxy-D-xylulose 5-phosphate
Step 2 of 6: 2-C-methyl-D-erythritol 4-phosphate cytidylyltransferase (EC 2.7.7.60). Genes: SAMN04488102_12113 (A0A1I1LMK7)
  2-C-methyl-D-erythritol 4-phosphate + CTP + H(+) = 4-CDP-2-C-methyl-D-erythritol + diphosphate [RHEA:13429]
Step 3 of 6: 4-(cytidine 5'-diphospho)-2-C-methyl-D-erythritol kinase (EC 2.7.1.148). Genes: ispE (SAMN04488102_10232, A0A1I1FB19)
  4-CDP-2-C-methyl-D-erythritol + ATP = 4-CDP-2-C-methyl-D-erythritol 2-phosphate + ADP + H(+) [RHEA:18437]
